Organism: Setaria italica
Source: MapMan bin assignment (PLAZA 5.0)

Genes assigned to this bin (3):
- Seita.4G151700
- Seita.4G151600
- Seita.3G057800

MapMan bin: Cell cycle organisation > DNA replication > initiation > GINS DNA replication fork maintenance complex > component SLD5
Identifier: 13.2.2.5.4
Parent bin: Cell cycle organisation > DNA replication > initiation > GINS DNA replication fork maintenance complex
